Lysine degradation in Coprobacter sp. CIM:MAG 570 (metagenomic species pangenome msp_0415)
Subsystem of Gut microbiome atlas model msp_0415, a genome-scale metabolic model of Coprobacter sp. CIM:MAG 570 (metagenomic species pangenome msp_0415). It holds 3 reactions.
The model file names no subsystems; reactions are grouped by the subsystem or pathway that their identifiers have in BiGG, VMH, KEGG or MetaCyc, so a group may be only a fragment of its pathway.

reaction | equation | compartment | EC | gene rule | PMID
rxn00321: L-Lysine 2,3-aminomutase | L-Lysine <-> L-beta-Lysine | cytosol | 5.4.3.2 | - | -
rxn02350: 4-Trimethylammoniobutanal:NAD+ 1-oxidoreductase | H2O + NAD + 4-Trimethylammoniobutanal -> NADH + 2 H+ + gamma-butyrobetaine | cytosol | 1.2.1.3, 1.2.1.47 | - | -
rxn02351: 5,10-Methylenetetrahydrofolate:glycine hydroxymethyltransferase | Glycine + 4-Trimethylammoniobutanal <-> 3-Hydroxy-N6,N6,N6-trimethyl-L-lysine | cytosol | 2.1.2.1, 4.1.2.- | - | -